MapMan bin: Coenzyme metabolism > NAD/NADP biosynthesis > NAD kinase
Species: Trochodendron aralioides
Database: MapMan bin assignment (PLAZA 5.0)
Identifier: 7.9.5
Parent bin: Coenzyme metabolism > NAD/NADP biosynthesis

Genes assigned to this bin (4):
TAR623G0953 TAR624G1186 TAR626G1650 TAR633G0303
